A KEGG organism pathway
Organism: Paenibacillus salivarius (Prokaryotes > Bacteria > Bacilli > Paenibacillus)
The steps and any description are KEGG's general ones. This genome's genes are matched to them by orthology.
Only part of this genome's gene assignments is listed here.

Reactions:
  L-Glutamine => Carbamoyl phosphate. 2 ATP + L-Glutamine + HCO3- + H2O <=> 2 ADP + Orthophosphate + L-Glutamate + Carbamoyl phosphate (R00575, EC 6.3.5.5). Catalysed by carbamoyl-phosphate synthase large subunit: carB (ACSFXJ_09755); carbamoyl-phosphate synthase small subunit: carA (ACSFXJ_09750).
  Orotate + 5-Phospho-alpha-D-ribose 1-diphosphate <=> Orotidine 5'-phosphate. Orotidine 5'-phosphate + Diphosphate <=> Orotate + 5-Phospho-alpha-D-ribose 1-diphosphate (R01870, EC 2.4.2.10). Catalysed by orotate phosphoribosyltransferase: pyrE (ACSFXJ_09765).
  UMP <=> UDP. ATP + UMP <=> ADP + UDP (R00158, EC 2.7.4.22). Catalysed by uridylate kinase: pyrH (ACSFXJ_15390).
  Uracil => UMP. UMP + Diphosphate <=> Uracil + 5-Phospho-alpha-D-ribose 1-diphosphate (R00966, EC 2.4.2.9). Catalysed by uracil phosphoribosyltransferase: upp (ACSFXJ_23730).
  Uridine => UMP. ATP + Uridine <=> ADP + UMP (R00964, EC 2.7.1.48). Catalysed by uridine kinase: udk (ACSFXJ_02075).
  Uridine => UMP. UTP + Uridine <=> UDP + UMP (R00967). Catalysed by uridine kinase: udk.
  Uridine => UMP. GTP + Uridine <=> GDP + UMP (R00968, EC 2.7.1.48). Catalysed by uridine kinase: udk.
  Uridine => UMP. ITP + Uridine <=> IDP + UMP (R00970). Catalysed by uridine kinase: udk.
  Uridine => UMP. dGTP + Uridine <=> dGDP + UMP (R01880). Catalysed by uridine kinase: udk.
  Uridine => UMP. dTTP + Uridine <=> dTDP + UMP (R02097). Catalysed by uridine kinase: udk.
  Uridine => UMP. dCTP + Uridine <=> dCDP + UMP (R02327). Catalysed by uridine kinase: udk.
  Uridine => UMP. dUTP + Uridine <=> dUDP + UMP (R02332). Catalysed by uridine kinase: udk.
  Cytidine => CMP. ATP + Cytidine <=> ADP + CMP (R00513, EC 2.7.1.48). Catalysed by uridine kinase: udk.
  Cytidine => CMP. UTP + Cytidine <=> UDP + CMP (R00516). Catalysed by uridine kinase: udk.
  Cytidine => CMP. GTP + Cytidine <=> GDP + CMP (R00517, EC 2.7.1.48). Catalysed by uridine kinase: udk.
  Cytidine => CMP. dATP + Cytidine <=> dADP + CMP (R01548). Catalysed by uridine kinase: udk.
  Cytidine => CMP. dGTP + Cytidine <=> dGDP + CMP (R02091). Catalysed by uridine kinase: udk.
  Cytidine => CMP. dCTP + Cytidine <=> dCDP + CMP (R02371). Catalysed by uridine kinase: udk.
  Cytidine => CMP. dUTP + Cytidine <=> dUDP + CMP (R02372). Catalysed by uridine kinase: udk.

This pathway is Pyrimidine metabolism - Paenibacillus salivarius.
KEGG pathway pady00240
Class: Metabolism > Nucleotide metabolism
